A KEGG organism pathway
Organism: Sandaracinobacteroides saxicola (Prokaryotes > Bacteria > Alphaproteobacteria > Sandaracinobacteroides)
Genes are placed on KEGG's reference pathway by orthology. The organism may not use every step.

Interactions and regulation (reference wiring, genes placed by orthology)
- Key: -> activation, -| inhibition, => induced expression, =| repressed expression, --- binding, -+- dissociation, ..> indirect effect, -/- lost interaction, ... state change.
- H3309_09705 [iscS]/H3309_09710 [iscS] -> sseA
- H3309_09705 [iscS]/H3309_09710 [iscS] -> H3309_15290 [tusA]
- moaD --- moeB/H3309_15615 [moeB]
- moaD -> H3309_07445 [MOCS2B]
- H3309_09705 [iscS]/H3309_09710 [iscS] -> moeB/H3309_15615 [moeB]

Genes
- H3309_09705: cysteine desulfurase [K04487; EC 2.8.1.7]
- H3309_09710: aminotransferase class V-fold PLP-dependent enzyme [K04487; EC 2.8.1.7]
- sseA (H3309_04360): 3-mercaptopyruvate sulfurtransferase [K01011; EC 2.8.1.1, 2.8.1.2]
- H3309_15290: sulfurtransferase TusA family protein [K04085; EC 2.8.1.-]
- mnmA (H3309_12780): tRNA 2-thiouridine(34) synthase MnmA [K00566; EC 2.8.1.13]
- H3309_07445: molybdenum cofactor biosynthesis protein MoaE [K03635; EC 2.8.1.12]
- moaA (H3309_09885): GTP 3',8-cyclase MoaA [K03639; EC 4.1.99.22]
- moaD (H3309_07450): molybdopterin converting factor subunit 1 [K03636]
- H3309_15615: HesA/MoeB/ThiF family protein [K21029; EC 2.7.7.80]
- moeB (H3309_01810): molybdopterin-synthase adenylyltransferase MoeB [K21147; EC 2.7.7.80, 2.7.7.-, 2.8.1.11, 2.8.1.-]
- moaC (H3309_10205): cyclic pyranopterin monophosphate synthase MoaC [K03637; EC 4.6.1.17]
- moaB (H3309_13855): molybdenum cofactor biosynthesis protein B [K03638; EC 2.7.7.75]
- thiS (H3309_12755): sulfur carrier protein ThiS [K03154]

Name of this pathway: Sulfur relay system - Sandaracinobacteroides saxicola
KEGG pathway sand04122
Class: Genetic Information Processing > Folding, sorting and degradation
